Pathway: Citrate cycle (TCA cycle) - Corynebacterium breve
KEGG pathway cbre00020
Organism: Corynebacterium breve (Prokaryotes > Bacteria > Actinomycetota > Corynebacterium)
Projected from a reference pathway through KEGG orthologs, so not all of it need apply to this organism.
Class: Metabolism > Carbohydrate metabolism

The citrate cycle (TCA cycle, Krebs cycle) is an important aerobic pathway for the final steps of the oxidation of carbohydrates and fatty acids. The cycle starts with acetyl-CoA, the activated form of acetate, derived from glycolysis and pyruvate oxidation for carbohydrates and from beta oxidation of fatty acids. The two-carbon acetyl group in acetyl-CoA is transferred to the four-carbon compound of oxaloacetate to form the six-carbon compound of citrate. In a series of reactions two carbons in citrate are oxidized to CO2 and the reaction pathway supplies NADH for use in the oxidative phosphorylation and other metabolic processes. The pathway also supplies important precursor metabolites including 2-oxoglutarate. At the end of the cycle the remaining four-carbon part is transformed back to oxaloacetate. According to the genome sequence data, many organisms seem to lack genes for the full cycle, but contain genes for specific segments.

Citrate cycle (TCA cycle, Krebs cycle) (module M00009, complete in this genome)
1. Acetyl-CoA + Oxaloacetate <=> Citrate. Citrate + CoA <=> Acetyl-CoA + H2O + Oxaloacetate (R00351, EC 2.3.3.1, 2.3.3.5). Catalysed by citrate synthase: QP027_02890; 2-methylcitrate synthase: QP027_02110.
2. Citrate <=> Isocitrate. Citrate <=> cis-Aconitate + H2O (R01325, EC 4.2.1.3). Catalysed by aconitate hydratase: acnA (QP027_05670). Then: Isocitrate <=> cis-Aconitate + H2O (R01900, EC 4.2.1.3). Catalysed by aconitate hydratase: acnA. Alternatively: Citrate <=> Isocitrate (R01324, EC 4.2.1.3). Catalysed by aconitate hydratase: acnA.
3. Isocitrate => 2-Oxoglutarate. Isocitrate + NADP+ <=> Oxalosuccinate + NADPH + H+ (R01899, EC 1.1.1.42). Catalysed by isocitrate dehydrogenase: QP027_02000. Then: Oxalosuccinate <=> 2-Oxoglutarate + CO2 (R00268, EC 1.1.1.42). Catalysed by isocitrate dehydrogenase: QP027_02000. Alternatively: Isocitrate + NADP+ <=> 2-Oxoglutarate + CO2 + NADPH + H+ (R00267, EC 1.1.1.42). Catalysed by isocitrate dehydrogenase: QP027_02000.
4. 2-Oxoglutarate + Enzyme N6-(lipoyl)lysine => [Dihydrolipoyllysine-residue succinyltransferase] S-succinyldihydrolipoyllysine. 2-Oxoglutarate + Thiamin diphosphate <=> 3-Carboxy-1-hydroxypropyl-ThPP + CO2 (R00621, EC 1.2.4.2). Catalysed by multifunctional 2-oxoglutarate metabolism enzyme: QP027_04085. Then: 3-Carboxy-1-hydroxypropyl-ThPP + Enzyme N6-(lipoyl)lysine <=> [Dihydrolipoyllysine-residue succinyltransferase] S-succinyldihydrolipoyllysine + Thiamin diphosphate (R03316, EC 1.2.4.2). Catalysed by multifunctional 2-oxoglutarate metabolism enzyme: QP027_04085. Alternatively: 2-Oxoglutarate + Enzyme N6-(lipoyl)lysine <=> [Dihydrolipoyllysine-residue succinyltransferase] S-succinyldihydrolipoyllysine + CO2 (R01700, EC 1.2.4.2). Catalysed by multifunctional 2-oxoglutarate metabolism enzyme: QP027_04085.
5. [Dihydrolipoyllysine-residue succinyltransferase] S-succinyldihydrolipoyllysine <=> Succinyl-CoA + Enzyme N6-(dihydrolipoyl)lysine. Succinyl-CoA + Enzyme N6-(dihydrolipoyl)lysine <=> CoA + [Dihydrolipoyllysine-residue succinyltransferase] S-succinyldihydrolipoyllysine (R02570, EC 2.3.1.61). Catalysed by multifunctional 2-oxoglutarate metabolism enzyme: QP027_04085.
6. Enzyme N6-(dihydrolipoyl)lysine <=> Enzyme N6-(lipoyl)lysine. Enzyme N6-(dihydrolipoyl)lysine + NAD+ <=> Enzyme N6-(lipoyl)lysine + NADH + H+ (R07618, EC 1.8.1.4). Catalysed by dihydrolipoyl dehydrogenase: lpdA (QP027_00845).
7. Succinyl-CoA <=> Succinate. Succinyl-CoA + Acetate <=> Acetyl-CoA + Succinate (R10343, EC 2.8.3.18). Catalysed by succinyl-CoA:acetate CoA-transferase: QP027_09325.
8. Succinate <=> Fumarate. Quinone + Succinate <=> Hydroquinone + Fumarate (R02164, EC 1.3.5.1). Catalysed by succinate dehydrogenase flavoprotein subunit: QP027_00860; succinate dehydrogenase iron-sulfur subunit: QP027_00865; succinate dehydrogenase cytochrome b subunit: QP027_00855.
9. Fumarate <=> (S)-Malate. (S)-Malate <=> Fumarate + H2O (R01082, EC 4.2.1.2). Catalysed by fumarate hydratase, class II: QP027_03710.
10. (S)-Malate => Oxaloacetate. (S)-Malate + NAD+ <=> Oxaloacetate + NADH + H+ (R00342, EC 1.1.1.37). Catalysed by malate dehydrogenase: QP027_08595. Alternatively: (S)-Malate + Quinone <=> Oxaloacetate + Hydroquinone (R00361, EC 1.1.5.4). Catalysed by malate dehydrogenase (quinone): mqo (QP027_06895).

Pyruvate oxidation, pyruvate => acetyl-CoA (module M00307, complete in this genome)
1. Pyruvate + Thiamin diphosphate => 2-(alpha-Hydroxyethyl)thiamine diphosphate. Pyruvate + Thiamin diphosphate <=> 2-(alpha-Hydroxyethyl)thiamine diphosphate + CO2 (R00014, EC 1.2.4.1). Catalysed by pyruvate dehydrogenase E1 component: aceE (QP027_07875).
2. 2-(alpha-Hydroxyethyl)thiamine diphosphate + Enzyme N6-(lipoyl)lysine <=> [Dihydrolipoyllysine-residue acetyltransferase] S-acetyldihydrolipoyllysine + Thiamin diphosphate (R03270, EC 1.2.4.1). Catalysed by pyruvate dehydrogenase E1 component: aceE.
3. [Dihydrolipoyllysine-residue acetyltransferase] S-acetyldihydrolipoyllysine <=> Acetyl-CoA + Enzyme N6-(dihydrolipoyl)lysine. Acetyl-CoA + Enzyme N6-(dihydrolipoyl)lysine <=> CoA + [Dihydrolipoyllysine-residue acetyltransferase] S-acetyldihydrolipoyllysine (R02569, EC 2.3.1.12). Catalysed by pyruvate dehydrogenase E2 component (dihydrolipoyllysine-residue acetyltransferase): sucB (QP027_07685).
Alternative to steps 1-3: Pyruvate => Acetyl-CoA. Pyruvate + CoA + NAD+ <=> Acetyl-CoA + CO2 + NADH + H+ (R00209, EC 1.2.1.104). Catalysed by pyruvate dehydrogenase E1 component: aceE; dihydrolipoyl dehydrogenase: lpdA; pyruvate dehydrogenase E2 component (dihydrolipoyllysine-residue acetyltransferase): sucB. Alternatively: 2 Reduced ferredoxin + Acetyl-CoA + CO2 + 2 H+ <=> 2 Oxidized ferredoxin + Pyruvate + CoA (R01196, EC 1.2.7.1). Catalysed by pyruvate ferredoxin oxidoreductase alpha subunit: QP027_04945; pyruvate ferredoxin oxidoreductase beta subunit: QP027_04940; pyruvate ferredoxin oxidoreductase gamma subunit: QP027_04950.
4. Enzyme N6-(dihydrolipoyl)lysine <=> Enzyme N6-(lipoyl)lysine. Reaction R07618 (lpdA), as in step 6 of module M00009.

Further reactions
Oxaloacetate => Phosphoenolpyruvate. GTP + Oxaloacetate <=> GDP + Phosphoenolpyruvate + CO2 (R00431, EC 4.1.1.32). Catalysed by phosphoenolpyruvate carboxykinase (GTP): QP027_10395.
Oxaloacetate => Phosphoenolpyruvate. ITP + Oxaloacetate <=> IDP + Phosphoenolpyruvate + CO2 (R00726, EC 4.1.1.32). Catalysed by phosphoenolpyruvate carboxykinase (GTP): QP027_10395.
Pyruvate => Oxaloacetate. ATP + Pyruvate + HCO3- <=> ADP + Orthophosphate + Oxaloacetate (R00344, EC 6.4.1.1). Catalysed by pyruvate carboxylase: QP027_02115.

Compounds on the reference map, across all species
Pyruvate; Acetyl-CoA; 2-Oxoglutarate; Oxaloacetate; Succinate; Thiamin diphosphate; Phosphoenolpyruvate; Succinyl-CoA; Fumarate; (S)-Malate; Citrate; Isocitrate; cis-Aconitate; 2-(alpha-Hydroxyethyl)thiamine diphosphate; Oxalosuccinate; 3-Carboxy-1-hydroxypropyl-ThPP; Enzyme N6-(lipoyl)lysine; Enzyme N6-(dihydrolipoyl)lysine; [Dihydrolipoyllysine-residue succinyltransferase] S-succinyldihydrolipoyllysine; [Dihydrolipoyllysine-residue acetyltransferase] S-acetyldihydrolipoyllysine

Modules complete in this genome
Citrate cycle, first carbon oxidation, oxaloacetate => 2-oxoglutarate (M00010)
Citrate cycle, second carbon oxidation, 2-oxoglutarate => oxaloacetate (M00011)
Gluconeogenesis, oxaloacetate => fructose-6P (M00003)
Citrate cycle (TCA cycle, Krebs cycle) (M00009)
Pyruvate oxidation, pyruvate => acetyl-CoA (M00307)
Methylcitrate cycle (M00982)

Related pathways
Glycolysis / Gluconeogenesis; Fatty acid biosynthesis; Fatty acid degradation; Oxidative phosphorylation; Arginine biosynthesis; Alanine, aspartate and glutamate metabolism; Valine, leucine and isoleucine degradation; Tyrosine metabolism; D-Amino acid metabolism; Glyoxylate and dicarboxylate metabolism
